Acetyl-CoA biosynthesis in Mycobacterium kumamotonense

Class: Metabolic intermediate biosynthesis. Proteins placed by automatic annotation (unreviewed entries).

Sub-pathway: acetyl-CoA from acetate
Step 1 of 2: acetate kinase (EC 2.7.2.1). Genes: ackA (ACT18_23460, A0A1B8S9F4)
  acetate + ATP = acetyl phosphate + ADP [RHEA:11352]
Step 2 of 2: phosphate acetyltransferase (EC 2.3.1.8). Genes: ACT18_23465 (A0A1B8S9G6)
  acetyl-CoA + phosphate = acetyl phosphate + CoA [RHEA:19521]
